Lysine biosynthesis in Puniceibacterium sediminis DSM 29052
Subsystem of EMBL GEMs Puniceibacterium sediminis DSM 29052, a genome-scale metabolic model of Puniceibacterium sediminis DSM 29052. It holds 3 reactions and 2 genes.
The model file names no subsystems; reactions are grouped by the subsystem or pathway that their identifiers have in BiGG, VMH, KEGG or MetaCyc, so a group may be only a fragment of its pathway.

1. L-2,3,4,5-tetrahydrodipicolinate N2-acetyltransferase (THPAT), EC 2.3.1.89
   Acetyl-CoA + H2O + 2,3,4,5-Tetrahydrodipicolinate => CoA + N-Acetyl-L-2-amino-6-oxopimelate  (cytosol)
   Genes: WP_089268925.1

2. E N-acetyl-L,L-diaminopimelate aminotransferase (ADAPAT), EC 2.6.1.-
   L-Glutamate + N-Acetyl-L-2-amino-6-oxopimelate <=> 2-Oxoglutarate + N6-Acetyl-LL-2,6-diaminoheptanedioate  (cytosol)
   Genes: WP_089271649.1

3. N-acetyl-L,L-diaminopimelate deacetylase (DAPDA), EC 3.5.1.47
   H2O + N6-Acetyl-LL-2,6-diaminoheptanedioate <=> LL-2,6-Diaminoheptanedioate + Acetate  (cytosol)